3,8-divinyl-chlorophyllide a biosynthesis I (aerobic, light-dependent)

Organism: Miscanthus sinensis
Source: MsinensisCyc enzyme list, placed on PMN pathways by enzyme name (computationally predicted pathway/genome database)

Reactions in order:
1. uroporphyrinogen-III + 4 H+ => coproporphyrinogen III + 4 CO2 (EC 4.1.1.37; UROGENDECARBOX-RXN)
   enzyme: uroporphyrinogen decarboxylase, encoded by Misin02G340500, Misin06G195500, Misin05G205700, Misin01G361900
2. coproporphyrinogen III + dioxygen + 2 H+ => protoporphyrinogen IX + 2 CO2 + 2 H2O (EC 1.3.3.3; RXN0-1461)
   enzyme: coproporphyrinogen III oxidase, encoded by Misin11G205000, Misin07G138900, Misin12G210000, Misin13G054600
3. protoporphyrinogen IX + 3 dioxygen => protoporphyrin IX + 3 hydrogen peroxide (EC 1.3.3.4; PROTOPORGENOXI-RXN)
   enzyme: protoporphyrinogen oxidase, encoded by Misin05G133300, Misin12G130000, Misin03G056200, Misin11G123500, Misin06G117600
4. ATP + protoporphyrin IX + Mg2+ + H2O => 3 H+ + Mg-protoporphyrin + phosphate + ADP (EC 6.6.1.1; RXN1F-20)
   enzyme: magnesium chelatase, encoded by MisinT431200, Misin02G020300, Misin15G073100, Misin02G020500, Misin01G034100, Misin01G034200, Misin14G051100, Misin11G248500, Misin11G248700
5. S-adenosyl-L-methionine + Mg-protoporphyrin => S-adenosyl-L-homocysteine + magnesium-protoporphyrin IX 13-monomethyl ester (EC 2.1.1.11; RXN-MG-PROTOPORPHYRIN-METHYLESTER-SYN)
   enzyme: S-adenosyl-L-methionine:Mg-protoporphyrin IX methyltransferase, encoded by Misin18G017200, Misin19G000400
6. magnesium-protoporphyrin IX 13-monomethyl ester + dioxygen + NADPH + H+ => 131-hydroxy-magnesium-protoporphyrin IX 13-monomethyl ester + NADP+ + H2O (EC 1.14.13.81; RXN-5282)
   enzyme: magnesium-protoporphyrin-IX 13-monomethyl ester,NADPH:oxygen monooxygenase, encoded by Misin02G341800, Misin06G112500, Misin05G405700, Misin05G129500, Misin01G365000
7. 131-hydroxy-magnesium-protoporphyrin IX 13-monomethyl ester + NADPH + H+ + dioxygen => 131-oxo-magnesium-protoporphyrin IX 13-monomethyl ester + NADP+ + 2 H2O (EC 1.14.13.81; RXN-5283)
   enzyme: 131-hydroxy-magnesium-protoporphyrin IX 13-monomethyl ester 13-dehydrogenase, encoded by Misin02G341800, Misin06G112500, Misin05G405700, Misin05G129500, Misin01G365000
8. 131-oxo-magnesium-protoporphyrin IX 13-monomethyl ester + dioxygen + NADPH => 3,8-divinyl protochlorophyllide a + NADP+ + 2 H2O (EC 1.14.13.81; RXN-5284)
   enzyme: 131-oxo-magnesium-protoporphyrin IX 13-monomethyl ester dehydrogenase, encoded by Misin02G341800, Misin06G112500, Misin05G405700, Misin05G129500, Misin01G365000
9. 3,8-divinyl protochlorophyllide a + NADPH + H+ + hν => NADP+ + 3,8-divinyl chlorophyllide a (EC 1.3.1.33; RXN-5285)
   no enzyme is linked to this step in the database

Genes (29): Misin02G340500, Misin06G195500, Misin05G205700, Misin01G361900, Misin11G205000, Misin07G138900, Misin12G210000, Misin13G054600, Misin05G133300, Misin12G130000, Misin03G056200, Misin11G123500, Misin06G117600, MisinT431200, Misin02G020300, Misin15G073100, Misin02G020500, Misin01G034100, Misin01G034200, Misin14G051100, Misin11G248500, Misin11G248700, Misin18G017200, Misin19G000400, Misin02G341800, Misin06G112500, Misin05G405700, Misin05G129500, Misin01G365000

Identifier: CHLOROPHYLL-SYN
Synonyms: light-dependent aerobic 3,8-divinyl-chlorophyllide a biosynthesis I; light-dependent aerobic chlorophyllide a biosynthesis I
Pathway class: Chlorophyllide a Biosynthesis
Linked pathways: chlorophyllide a -> chlorophyll a biosynthesis I; uroporphyrinogen-III -> tetrapyrrole biosynthesis I (from glutamate)
Evidence in the reference record: computational, experimental
References: PMID 1392602, 7889936, 20127142, 8616232

Summary (from the reference record of this pathway):
General Information: Chlorophyll is a green photosynthetic pigment found in photosynthetic plants, algae, and bacteria. Its name is derived from ancient Greek: chloros = green and phyllon = leaf. Chlorophyll absorbs mostly in the blue and, to a lesser extent, red portions of the electromagnetic spectrum, hence its intense green color. There are several variants of chlorophyll (for example, see chlorophyll cycle for the biosynthesis of chlorophyll b and bacteriochlorophyll a biosynthesis for the biosynthesis of bacteriochlorophyll a). T This pathway describes the formation of chlorophyllide a, an important intermediate in the biosynthesis of all chlorophylls. About This Pathway The biosynthetic pathway of chlorophylls begins with the condensation of eight molecules of 5-aminolevulinate (ALA, originating from L-glutamate) to uroporphyrinogen-III, the first cyclic tetrapyrrole (see tetrapyrrole biosynthesis I (from glutamate)). This compound is then sequentially converted to protoporphyrin IX, which is the branch-point intermediate to hemes and chlorophylls. The incorporation of Mg2+ into protoporphyrin IX occurs at the next step, resulting in the formation of Mg-protoporphyrin (MgP). A methyl transferase subsequently converts MgP into magnesium-protoporphyrin IX 13-monomethyl ester (MgPMME), which is the substrate for a cyclase reaction, involving molecular oxygen. The cyclase forms 3,8-divinyl protochlorophyllide a, an intermediate that contains a fifth ring (ring E), characteristic of all chlorophylls. Finally, a combined action by 3,8-divinyl protochlorophyllide a 8-vinyl-reductase (NADPH) and protochlorophyllide oxidoreductase results in the light-dependent formation of chlorophyllide a. This biosynthetic pathway, which occurs in all aerobic photosynthetic organisms, has been described through genetic analysis of bacterial mutants and in vitro reconstitution of individual reactions [PMID 9442890, 12242396, 14617630].
